A KEGG organism pathway
Organism: Flavobacterium sangjuense (Prokaryotes > Bacteria > Bacteroidota > Flavobacterium)
The steps and any description are KEGG's general ones. This genome's genes are matched to them by orthology.

Reaction sequence 1
1) 5-Phospho-alpha-D-ribose 1-diphosphate <=> 1-(5-Phospho-D-ribosyl)-ATP. 1-(5-Phospho-D-ribosyl)-ATP + Diphosphate <=> ATP + 5-Phospho-alpha-D-ribose 1-diphosphate (R01071, EC 2.4.2.17). Catalysed by ATP phosphoribosyltransferase: hisG (GS03_00699).
2) 1-(5-Phospho-D-ribosyl)-ATP => Phosphoribosyl-AMP. 1-(5-Phospho-D-ribosyl)-ATP + H2O <=> Phosphoribosyl-AMP + Diphosphate (R04035, EC 3.6.1.31). Catalysed by phosphoribosyl-AMP cyclohydrolase / phosphoribosyl-ATP pyrophosphohydrolase: hisI (GS03_00692).
3) Phosphoribosyl-AMP => 5-(5-Phospho-D-ribosylaminoformimino)-1-(5-phosphoribosyl)-imidazole-4-carboxamide. Phosphoribosyl-AMP + H2O <=> 5-(5-Phospho-D-ribosylaminoformimino)-1-(5-phosphoribosyl)-imidazole-4-carboxamide (R04037, EC 3.5.4.19). Catalysed by phosphoribosyl-AMP cyclohydrolase / phosphoribosyl-ATP pyrophosphohydrolase: hisI.
4) 5-(5-Phospho-D-ribosylaminoformimino)-1-(5-phosphoribosyl)-imidazole-4-carboxamide <=> N-(5'-Phospho-D-1'-ribulosylformimino)-5-amino-1-(5''-phospho-D-ribosyl)-4-imidazolecarboxamide (R04640, EC 5.3.1.16). Catalysed by phosphoribosylformimino-5-aminoimidazole carboxamide ribotide isomerase: hisA (GS03_00694).
5) N-(5'-Phospho-D-1'-ribulosylformimino)-5-amino-1-(5''-phospho-D-ribosyl)-4-imidazolecarboxamide => D-erythro-1-(Imidazol-4-yl)glycerol 3-phosphate. N-(5'-Phospho-D-1'-ribulosylformimino)-5-amino-1-(5''-phospho-D-ribosyl)-4-imidazolecarboxamide + L-Glutamine <=> D-erythro-1-(Imidazol-4-yl)glycerol 3-phosphate + 1-(5'-Phosphoribosyl)-5-amino-4-imidazolecarboxamide + L-Glutamate (R04558, EC 4.3.2.10). Catalysed by imidazole glycerol-phosphate synthase subunit HisF: hisF (GS03_00693); imidazole glycerol-phosphate synthase subunit HisH: hisH (GS03_00695).
6) D-erythro-1-(Imidazol-4-yl)glycerol 3-phosphate => 3-(Imidazol-4-yl)-2-oxopropyl phosphate. D-erythro-1-(Imidazol-4-yl)glycerol 3-phosphate <=> 3-(Imidazol-4-yl)-2-oxopropyl phosphate + H2O (R03457, EC 4.2.1.19). Catalysed by imidazoleglycerol-phosphate dehydratase / histidinol-phosphatase: hisB (GS03_00696).
7) 3-(Imidazol-4-yl)-2-oxopropyl phosphate <=> L-Histidinol phosphate. L-Histidinol phosphate + 2-Oxoglutarate <=> 3-(Imidazol-4-yl)-2-oxopropyl phosphate + L-Glutamate (R03243, EC 2.6.1.9). Catalysed by histidinol-phosphate aminotransferase: hisC_1 (GS03_00697), hisC_2 (GS03_02192).
8) L-Histidinol phosphate => L-Histidinol. L-Histidinol phosphate + H2O <=> L-Histidinol + Orthophosphate (R03013, EC 3.1.3.15). Catalysed by imidazoleglycerol-phosphate dehydratase / histidinol-phosphatase: hisB.
9) L-Histidinol => L-Histidinal. L-Histidinol + NAD+ <=> L-Histidinal + NADH + H+ (R03012, EC 1.1.1.23). Catalysed by histidinol dehydrogenase: hisD (GS03_00698).
10) L-Histidinal => L-Histidine. L-Histidinal + H2O + NAD+ <=> L-Histidine + NADH + H+ (R01163, EC 1.1.1.23). Catalysed by histidinol dehydrogenase: hisD.

Reaction sequence 2 (genes listed for only part of it)
1) L-Histidine => Urocanate. L-Histidine <=> Urocanate + Ammonia (R01168, EC 4.3.1.3). Catalysed by histidine ammonia-lyase: hutH (GS03_02227).
2) Urocanate => 4-Imidazolone-5-propanoate. 4-Imidazolone-5-propanoate <=> Urocanate + H2O (R02914, EC 4.2.1.49). Catalysed by urocanate hydratase: hutU (GS03_00108).
3) 4-Imidazolone-5-propanoate => N-Formimino-L-glutamate. 4-Imidazolone-5-propanoate + H2O <=> N-Formimino-L-glutamate (R02288, EC 3.5.2.7). Catalysed by imidazolonepropionase: hutI_1 (GS03_02295).
4) N-Formimino-L-glutamate => N-Formyl-L-glutamate. Reaction R02286. No gene is listed for this step.
5) N-Formyl-L-glutamate => L-Glutamate. Reaction R00525. No gene is listed for this step.
  Alternative to steps 4-5: N-Formimino-L-glutamate => L-Glutamate. N-Formimino-L-glutamate + H2O <=> L-Glutamate + Formamide (R02285, EC 3.5.3.8). Catalysed by formiminoglutamase: hutG_2 (GS03_02297).

Further reactions
  Imidazole-4-acetaldehyde => Imidazole-4-acetate. Imidazole-4-acetaldehyde + NAD+ + H2O <=> Imidazole-4-acetate + NADH + H+ (R04065, EC 1.2.1.3). Catalysed by aldehyde dehydrogenase (NAD+): aldA (GS03_00738), alkH (GS03_01599).

This pathway is Histidine metabolism - Flavobacterium sangjuense.
KEGG pathway fsn00340
Class: Metabolism > Amino acid metabolism

Modules complete in this genome
  Histidine biosynthesis, PRPP => histidine (M00026)
  Histidine degradation, histidine => N-formiminoglutamate => glutamate (M00045)
